Pathway: Fatty acid biosynthesis - Halopseudomonas phragmitis
KEGG pathway ppha00061
Organism: Halopseudomonas phragmitis (Prokaryotes > Bacteria > other Gammaproteobacteria > Halopseudomonas)
Derived from the reference map by orthology, which does not show that the pathway is active here.
Only part of this genome's gene assignments is listed here.
Class: Metabolism > Lipid metabolism

Reactions:
  Acetoacetyl-[acp] <=> (3R)-3-Hydroxybutanoyl-[acyl-carrier protein]. (3R)-3-Hydroxybutanoyl-[acyl-carrier protein] + NADP+ <=> Acetoacetyl-[acp] + NADPH + H+ (R04533, EC 1.1.1.100). Catalysed by 3-oxoacyl-[acyl-carrier protein] reductase: BVH74_04410, fabG (BVH74_13130), BVH74_16415, BVH74_17615, BVH74_17735.
  3-Oxohexanoyl-[acp] <=> (3R)-3-Hydroxyhexanoyl-[acyl-carrier protein]. (3R)-3-Hydroxyhexanoyl-[acyl-carrier protein] + NADP+ <=> 3-Oxohexanoyl-[acp] + NADPH + H+ (R04953, EC 1.1.1.100). Catalysed by 3-oxoacyl-[acyl-carrier protein] reductase: BVH74_04410, fabG, BVH74_16415, BVH74_17615, BVH74_17735.
  3-Oxooctanoyl-[acp] <=> (3R)-3-Hydroxyoctanoyl-[acyl-carrier protein]. (3R)-3-Hydroxyoctanoyl-[acyl-carrier protein] + NADP+ <=> 3-Oxooctanoyl-[acp] + NADPH + H+ (R04536, EC 1.1.1.100). Catalysed by 3-oxoacyl-[acyl-carrier protein] reductase: BVH74_04410, fabG, BVH74_16415, BVH74_17615, BVH74_17735.
  3-Oxodecanoyl-[acp] <=> (3R)-3-Hydroxydecanoyl-[acyl-carrier protein]. (3R)-3-Hydroxydecanoyl-[acyl-carrier protein] + NADP+ <=> 3-Oxodecanoyl-[acp] + NADPH (R04534, EC 1.1.1.100). Catalysed by 3-oxoacyl-[acyl-carrier protein] reductase: BVH74_04410, fabG, BVH74_16415, BVH74_17615, BVH74_17735.
  3-Oxododecanoyl-[acp] <=> (3R)-3-Hydroxydodecanoyl-[acyl-carrier protein]. (3R)-3-Hydroxydodecanoyl-[acyl-carrier protein] + NADP+ <=> 3-Oxododecanoyl-[acp] + NADPH + H+ (R04964, EC 1.1.1.100). Catalysed by 3-oxoacyl-[acyl-carrier protein] reductase: BVH74_04410, fabG, BVH74_16415, BVH74_17615, BVH74_17735.
  3-Oxotetradecanoyl-[acp] <=> (3R)-3-Hydroxytetradecanoyl-[acyl-carrier protein]. (3R)-3-Hydroxytetradecanoyl-[acyl-carrier protein] + NADP+ <=> 3-Oxotetradecanoyl-[acp] + NADPH + H+ (R04566, EC 1.1.1.100). Catalysed by 3-oxoacyl-[acyl-carrier protein] reductase: BVH74_04410, fabG, BVH74_16415, BVH74_17615, BVH74_17735.
  3-Oxohexadecanoyl-[acp] <=> (3R)-3-Hydroxypalmitoyl-[acyl-carrier protein]. (3R)-3-Hydroxypalmitoyl-[acyl-carrier protein] + NADP+ <=> 3-Oxohexadecanoyl-[acp] + NADPH + H+ (R04543, EC 1.1.1.100). Catalysed by 3-oxoacyl-[acyl-carrier protein] reductase: BVH74_04410, fabG, BVH74_16415, BVH74_17615, BVH74_17735.
  Hexadecanoic acid => Palmitoyl-CoA. ATP + Hexadecanoic acid + CoA <=> AMP + Palmitoyl-CoA + Diphosphate (R01280, EC 6.2.1.3). Catalysed by long-chain-fatty-acid---CoA ligase: BVH74_03190, BVH74_14525.
  3-Oxoacyl-[acyl-carrier protein] <=> (3R)-3-Hydroxyacyl-[acyl-carrier protein]. (3R)-3-Hydroxyacyl-[acyl-carrier protein] + NADP+ <=> 3-Oxoacyl-[acyl-carrier protein] + NADPH + H+ (R02767, EC 1.1.1.100). Catalysed by 3-oxoacyl-[acyl-carrier protein] reductase: BVH74_04410, fabG, BVH74_16415, BVH74_17615, BVH74_17735.
  3-Oxostearoyl-[acp] <=> (3R)-3-Hydroxyoctadecanoyl-[acyl-carrier protein]. 3-Oxostearoyl-[acp] + NADPH + H+ <=> (3R)-3-Hydroxyoctadecanoyl-[acyl-carrier protein] + NADP+ (R07763, EC 1.1.1.100). Catalysed by 3-oxoacyl-[acyl-carrier protein] reductase: BVH74_04410, fabG, BVH74_16415, BVH74_17615, BVH74_17735.
  Long-chain fatty acid => Long-chain acyl-CoA. ATP + Long-chain fatty acid + CoA <=> AMP + Diphosphate + Long-chain acyl-CoA (R00390, EC 6.2.1.3). Catalysed by long-chain-fatty-acid---CoA ligase: BVH74_03190, BVH74_14525.

Modules complete in this genome:
  beta-Oxidation, acyl-CoA synthesis (M00086)
  Fatty acid biosynthesis, elongation (M00083)
